Pathway: Folate biosynthesis - Simiduia litorea
KEGG pathway slio00790
Organism: Simiduia litorea (Prokaryotes > Bacteria > other Gammaproteobacteria > Simiduia)
The steps and any description are KEGG's general ones. This genome's genes are matched to them by orthology.
Only part of this genome's gene assignments is listed here.
Class: Metabolism > Metabolism of cofactors and vitamins

[Tetrahydrofolate biosynthesis, GTP => THF (module M00126, complete in this genome)]
(1) GTP => Formamidopyrimidine nucleoside triphosphate. GTP + H2O <=> Formamidopyrimidine nucleoside triphosphate (R00428, EC 3.5.4.16). Catalysed by GTP cyclohydrolase IA: folE (R50072_20340).
(2) Formamidopyrimidine nucleoside triphosphate => 2,5-Diaminopyrimidine nucleoside triphosphate. Formamidopyrimidine nucleoside triphosphate + H2O <=> 2,5-Diaminopyrimidine nucleoside triphosphate + Formate (R05046, EC 3.5.4.16). Catalysed by GTP cyclohydrolase IA: folE.
(3) 2,5-Diaminopyrimidine nucleoside triphosphate <=> 2,5-Diamino-6-(5'-triphosphoryl-3',4'-trihydroxy-2'-oxopentyl)-amino-4-oxopyrimidine (R05048, EC 3.5.4.16). Catalysed by GTP cyclohydrolase IA: folE.
(4) 2,5-Diamino-6-(5'-triphosphoryl-3',4'-trihydroxy-2'-oxopentyl)-amino-4-oxopyrimidine => 7,8-Dihydroneopterin 3'-triphosphate. 7,8-Dihydroneopterin 3'-triphosphate + H2O <=> 2,5-Diamino-6-(5'-triphosphoryl-3',4'-trihydroxy-2'-oxopentyl)-amino-4-oxopyrimidine (R04639, EC 3.5.4.16). Catalysed by GTP cyclohydrolase IA: folE.
(5) 7,8-Dihydroneopterin 3'-triphosphate => Dihydroneopterin phosphate. Reaction R04638.
(6) Dihydroneopterin phosphate => 7,8-Dihydroneopterin. Reaction R04621.
- Alternative to steps 5-6: 7,8-Dihydroneopterin 3'-triphosphate => 7,8-Dihydroneopterin. 7,8-Dihydroneopterin 3'-triphosphate + 3 H2O <=> 7,8-Dihydroneopterin + 3 Orthophosphate (R04620, EC 3.1.3.1). Catalysed by alkaline phosphatase: R50072_10310.
(7) 7,8-Dihydroneopterin => 6-(Hydroxymethyl)-7,8-dihydropterin. 7,8-Dihydroneopterin <=> Glycolaldehyde + 6-(Hydroxymethyl)-7,8-dihydropterin (R03504, EC 4.1.2.25). Catalysed by 7,8-dihydroneopterin aldolase/epimerase/oxygenase: folB (R50072_34650).
(8) 6-(Hydroxymethyl)-7,8-dihydropterin => 6-Hydroxymethyl-7,8-dihydropterin diphosphate. ATP + 6-(Hydroxymethyl)-7,8-dihydropterin <=> AMP + 6-Hydroxymethyl-7,8-dihydropterin diphosphate (R03503, EC 2.7.6.3). Catalysed by 2-amino-4-hydroxy-6-hydroxymethyldihydropteridine diphosphokinase: folK_1 (R50072_29220), folK_2 (R50072_34660).
(9) From the product of step 7: 6-(Hydroxymethyl)-7,8-dihydropterin => Dihydropteroate. 6-(Hydroxymethyl)-7,8-dihydropterin + 4-Aminobenzoate <=> Dihydropteroate + H2O (R03066, EC 2.5.1.15). Catalysed by dihydropteroate synthase: folP (R50072_29510).
(10) From the product of step 8: 6-Hydroxymethyl-7,8-dihydropterin diphosphate => Dihydropteroate. 6-Hydroxymethyl-7,8-dihydropterin diphosphate + 4-Aminobenzoate <=> Diphosphate + Dihydropteroate (R03067, EC 2.5.1.15). Catalysed by dihydropteroate synthase: folP.
(11) Dihydropteroate => Dihydrofolate. ATP + Dihydropteroate + L-Glutamate <=> ADP + Orthophosphate + Dihydrofolate (R02237, EC 6.3.2.12, 6.3.2.17). Catalysed by dihydrofolate synthase / folylpolyglutamate synthase: folC (R50072_15130).
(12) Dihydrofolate <=> Tetrahydrofolate. Tetrahydrofolate + NAD+ <=> Dihydrofolate + NADH + H+ (R00936, EC 1.5.1.3). Catalysed by dihydrofolate reductase: folA (R50072_37340). Alternatively: Tetrahydrofolate + NADP+ <=> Dihydrofolate + NADPH + H+ (R00939, EC 1.5.1.3). Catalysed by dihydrofolate reductase: folA.

[PreQ1 biosynthesis, GTP => 7-Aminomethyl-7-deazaguanine (module M00988, complete in this genome)]
(1) GTP => Formamidopyrimidine nucleoside triphosphate. Reaction R00428 (folE), as in step 1 of module M00126.
(2) Formamidopyrimidine nucleoside triphosphate => 2,5-Diaminopyrimidine nucleoside triphosphate. Reaction R05046 (folE), as in step 2 of module M00126.
(3) 2,5-Diaminopyrimidine nucleoside triphosphate => 2,5-Diamino-6-(5'-triphosphoryl-3',4'-trihydroxy-2'-oxopentyl)-amino-4-oxopyrimidine. Reaction R05048 (folE), as in step 3 of module M00126.
(4) 2,5-Diamino-6-(5'-triphosphoryl-3',4'-trihydroxy-2'-oxopentyl)-amino-4-oxopyrimidine => 7,8-Dihydroneopterin 3'-triphosphate. Reaction R04639 (folE), as in step 4 of module M00126.
(5) 7,8-Dihydroneopterin 3'-triphosphate => 6-Carboxy-5,6,7,8-tetrahydropterin. Reaction R09959.
(6) 6-Carboxy-5,6,7,8-tetrahydropterin => 7-Carboxy-7-carbaguanine. 6-Carboxy-5,6,7,8-tetrahydropterin <=> 7-Carboxy-7-carbaguanine + Ammonia (R10002, EC 4.3.99.3). Catalysed by 7-carboxy-7-deazaguanine synthase: queE (R50072_23480).
(7) 7-Carboxy-7-carbaguanine => 7-Cyano-7-carbaguanine. 2 ATP + Ammonia + 7-Carboxy-7-carbaguanine <=> 2 AMP + 2 Diphosphate + 7-Cyano-7-carbaguanine (R09978, EC 6.3.4.20). Catalysed by 7-cyano-7-deazaguanine synthase: queC (R50072_23460).
(8) 7-Cyano-7-carbaguanine => 7-Aminomethyl-7-carbaguanine. 7-Aminomethyl-7-carbaguanine + 2 NADP+ <=> 7-Cyano-7-carbaguanine + 2 NADPH + 2 H+ (R07605, EC 1.7.1.13). Catalysed by 7-cyano-7-deazaguanine reductase: queF (R50072_21870).

[Molybdenum cofactor biosynthesis, GTP => molybdenum cofactor (module M00880, partly present)]
(1) GTP => (8S)-3',8-Cyclo-7,8-dihydroguanosine 5'-triphosphate. GTP + S-Adenosyl-L-methionine + Reduced acceptor <=> (8S)-3',8-Cyclo-7,8-dihydroguanosine 5'-triphosphate + 5'-Deoxyadenosine + L-Methionine + Acceptor (R09394, EC 4.1.99.22). Catalysed by GTP 3',8-cyclase: moaA_1 (R50072_11080), moaA_2 (R50072_26640).
(2) (8S)-3',8-Cyclo-7,8-dihydroguanosine 5'-triphosphate => Precursor Z. (8S)-3',8-Cyclo-7,8-dihydroguanosine 5'-triphosphate + H2O <=> Precursor Z + Diphosphate (R11372, EC 4.6.1.17). Catalysed by cyclic pyranopterin monophosphate synthase: moaC (R50072_24380).
(3) Precursor Z => Molybdopterin. Precursor Z + 2 Thiocarboxy-[sulfur-carrier protein] <=> Molybdopterin + 2 Sulfur-carrier protein (R09395, EC 2.8.1.12). Catalysed by molybdopterin synthase catalytic subunit: moaE (R50072_24400).
(4) Molybdopterin => Adenylated molybdopterin. ATP + Molybdopterin <=> Diphosphate + Adenylated molybdopterin (R09726, EC 2.7.7.75). Catalysed by molybdopterin adenylyltransferase: moaB_1 (R50072_10500), moaB_2 (R50072_26650).
(5) Adenylated molybdopterin => Molybdoenzyme molybdenum cofactor. Reaction R09735.

[Further reactions]
- GTP => 2,5-Diamino-6-(5-phospho-D-ribosylamino)pyrimidin-4(3H)-one. GTP + 4 H2O <=> Formate + 2,5-Diamino-6-(5-phospho-D-ribosylamino)pyrimidin-4(3H)-one + 2 Orthophosphate (R00425, EC 3.5.4.25). Catalysed by GTP cyclohydrolase II: ribA (R50072_34810); 3,4-dihydroxy 2-butanone 4-phosphate synthase / GTP cyclohydrolase II: ribBA (R50072_34870).
- 7,8-Dihydroneopterin => 7,8-Dihydroxanthopterin. 7,8-Dihydroneopterin + Oxygen <=> 7,8-Dihydroxanthopterin + Formate + Glycolaldehyde (R11037, EC 1.13.11.81). Catalysed by 7,8-dihydroneopterin aldolase/epimerase/oxygenase: folB.
- 7,8-Dihydroneopterin <=> 7,8-Dihydromonapterin (R11073, EC 5.1.99.8). Catalysed by 7,8-dihydroneopterin aldolase/epimerase/oxygenase: folB.
- Dihydrofolate <=> Folate. Dihydrofolate + NAD+ <=> Folate + NADH + H+ (R02235, EC 1.5.1.3). Catalysed by dihydrofolate reductase: folA.
- Folate => Tetrahydrofolate. Tetrahydrofolate + 2 NAD+ <=> Folate + 2 NADH + 2 H+ (R00937, EC 1.5.1.3). Catalysed by dihydrofolate reductase: folA.
- Tetrahydrofolate <=> THF-L-glutamate. ATP + Tetrahydrofolate + L-Glutamate <=> ADP + Orthophosphate + THF-L-glutamate (R00942, EC 6.3.2.17). Catalysed by dihydrofolate synthase / folylpolyglutamate synthase: folC.
- Folate => Tetrahydrofolate. Tetrahydrofolate + 2 NADP+ <=> Folate + 2 NADPH + 2 H+ (R00940, EC 1.5.1.3). Catalysed by dihydrofolate reductase: folA.
- Dihydrofolate <=> Folate. Dihydrofolate + NADP+ <=> Folate + NADPH + H+ (R02236, EC 1.5.1.3). Catalysed by dihydrofolate reductase: folA.
- Tetrahydrobiopterin => 4a-Hydroxytetrahydrobiopterin. L-Phenylalanine + Tetrahydrobiopterin + Oxygen <=> L-Tyrosine + 4a-Hydroxytetrahydrobiopterin (R07211, EC 1.14.16.1). Catalysed by phenylalanine-4-hydroxylase: R50072_00380.
- 7,8-Dihydrobiopterin => Tetrahydrobiopterin. Tetrahydrobiopterin + NADP+ <=> 7,8-Dihydrobiopterin + NADPH + H+ (R11765, EC 1.5.1.3). Catalysed by dihydrofolate reductase: folA.
- Molybdoenzyme molybdenum cofactor => Guanylyl molybdenum cofactor. Molybdoenzyme molybdenum cofactor + GTP <=> Guanylyl molybdenum cofactor + Diphosphate (R11581, EC 2.7.7.77). Catalysed by molybdenum cofactor guanylyltransferase: mobA (R50072_10620).
- Chorismate => 4-Amino-4-deoxychorismate. Chorismate + L-Glutamine <=> 4-Amino-4-deoxychorismate + L-Glutamate (R01716, EC 2.6.1.85). Catalysed by para-aminobenzoate synthetase component I: pabB (R50072_18580).
- 4-Amino-4-deoxychorismate => 4-Aminobenzoate. 4-Amino-4-deoxychorismate <=> 4-Aminobenzoate + Pyruvate (R05553, EC 4.1.3.38). Catalysed by 4-amino-4-deoxychorismate lyase: pabC (R50072_17750).
- THF-polyglutamate <=> THF-polyglutamate. ATP + THF-polyglutamate(n) + L-Glutamate <=> ADP + Orthophosphate + THF-polyglutamate(n+1) (R04241, EC 6.3.2.17). Catalysed by dihydrofolate synthase / folylpolyglutamate synthase: folC.

[Modules complete in this genome]
- Tetrahydrofolate biosynthesis, GTP => THF (M00126)
- PreQ1 biosynthesis, GTP => 7-Aminomethyl-7-deazaguanine (M00988)
